One subsystem of Minicystis-rosea (paromita98/RECONSTRUCTION-OF-GENOME-SCALE-METABOLIC-MODEL), a genome-scale metabolic model of Minicystis rosea: 25 reactions and 13 genes.

1. Acetyl-CoA:acetyl-CoA C-acetyltransferase, EC 2.3.1.16, 2.3.1.9
   2 Acetyl-CoA <=> CoA + Acetoacetyl-CoA  (cytosol)
   Genes: NZ_CP016211_1_11582027_11580825 or NZ_CP016211_1_11746248_11747453 or NZ_CP016211_1_11976313_11975165 or NZ_CP016211_1_12117659_12118888 or NZ_CP016211_1_13986125_13987357 or NZ_CP016211_1_3589610_3588408 or NZ_CP016211_1_3790429_3789248

2. (S)-3-Hydroxybutanoyl-CoA:NAD+ oxidoreductase, EC 1.1.1.35
   NAD + (S)-3-Hydroxybutyryl-CoA <=> H+ + NADH + Acetoacetyl-CoA  (cytosol)
   Genes: NZ_CP016211_1_11580693_11578555 or NZ_CP016211_1_3588381_3586222

3. butanoyl-CoA:acetyl-CoA C-butanoyltransferase, EC 2.3.1.16, 2.3.1.9
   Acetyl-CoA + Butyryl-CoA <=> CoA + 3-Oxohexanoyl-CoA  (cytosol)
   Genes: NZ_CP016211_1_11582027_11580759 or NZ_CP016211_1_11746263_11747450

4. (S)-Hydroxyhexanoyl-CoA:NAD+ oxidoreductase, EC 1.1.1.35
   NAD + (S)-Hydroxyhexanoyl-CoA <=> H+ + NADH + 3-Oxohexanoyl-CoA  (cytosol)
   Genes: NZ_CP016211_1_11580693_11578555 or NZ_CP016211_1_3588381_3586222

5. Glutaryl-CoA:(acceptor) 2,3-oxidoreductase (decarboxylating), EC 1.3.8.6
   H+ + FAD + Glutaryl-CoA => CO2 + Crotonyl-CoA + FADH2  (cytosol)
   Genes: NZ_CP016211_1_12069906_12068785 or NZ_CP016211_1_8252097_8253245

6. (S)-3-Hydroxybutanoyl-CoA hydro-lyase, EC 4.2.1.55
   (S)-3-Hydroxybutyryl-CoA <=> H2O + Crotonyl-CoA  (cytosol)

7. (3R)-3-Hydroxybutanoyl-CoA hydro-lyase, EC 4.2.1.55
   (R)-3-Hydroxybutanoyl-CoA <=> H2O + Crotonyl-CoA  (cytosol)

8. rxn03874, EC 4.2.1.55
   H+ + H2O + Crotonyl-CoA <=> 3-Hydroxybutanoyl-CoA  (cytosol)

9. (S)-3-Hydroxyhexadecanoyl-CoA:NAD+ oxidoreductase, EC 1.1.1.35
   NAD + (S)-3-Hydroxyhexadecanoyl-CoA <=> H+ + NADH + 3-Oxopalmitoyl-CoA  (cytosol)
   Genes: NZ_CP016211_1_11580693_11578555 or NZ_CP016211_1_3588381_3586222

10. (S)-3-Hydroxydodecanoyl-CoA:NAD+ oxidoreductase, EC 1.1.1.35
   NAD + (S)-3-Hydroxydodecanoyl-CoA <=> H+ + NADH + 3-Oxododecanoyl-CoA  (cytosol)
   Genes: NZ_CP016211_1_11580693_11578555 or NZ_CP016211_1_3588381_3586222

11. (S)-Hydroxydecanoyl-CoA:NAD+ oxidoreductase, EC 1.1.1.35
   NAD + (S)-Hydroxydecanoyl-CoA <=> H+ + NADH + 3-Oxodecanoyl-CoA  (cytosol)
   Genes: NZ_CP016211_1_11580693_11578555 or NZ_CP016211_1_3588381_3586222

12. (S)-Hydroxyoctanoyl-CoA:NAD+ oxidoreductase, EC 1.1.1.35
   NAD + (S)-Hydroxyoctanoyl-CoA <=> H+ + NADH + 3-Oxooctanoyl-CoA  (cytosol)
   Genes: NZ_CP016211_1_11580693_11578555 or NZ_CP016211_1_3588381_3586222

13. 3alpha,7alpha,24-trihydroxy-5beta-cholestanoyl-CoA:NAD+ oxidoreductase, EC 1.1.1.35
   NAD + 3alpha,7alpha,24-Trihydroxy-5beta-cholestanoyl-CoA <=> H+ + NADH + 3alpha,7alpha-Dihydroxy-5beta-24-oxocholestanoyl-CoA  (cytosol)
   Genes: NZ_CP016211_1_11580693_11578555 or NZ_CP016211_1_3588381_3586222

14. 3alpha,7alpha,12alpha,24-tetrahydroxy-5beta-cholestanoyl-CoA:NAD+ oxidoreductase, EC 1.1.1.35
   NAD + 3alpha,7alpha,12alpha,24-Tetrahydroxy-5beta-cholestanoyl-CoA <=> H+ + NADH + 3alpha,7alpha,12alpha-Trihydroxy-5beta-24-oxocholestanoyl-CoA  (cytosol)
   Genes: NZ_CP016211_1_11580693_11578555 or NZ_CP016211_1_3588381_3586222

15. 3alpha,7alpha,12alpha,24-tetrahydroxy-5beta-cholestanoyl-CoA:NAD+ oxidoreductase, EC 1.1.1.35
   NAD + (24R,25R)-3alpha,7alpha,12alpha,24-Tetrahydroxy-5beta-cholestan-26- oyl-CoA <=> H+ + NADH + 3alpha,7alpha,12alpha-Trihydroxy-5beta-24-oxocholestanoyl-CoA  (cytosol)
   Genes: NZ_CP016211_1_11580693_11578555 or NZ_CP016211_1_3588381_3586222

16. (3S)-3-Hydroxyacyl-CoA:NAD+ oxidoreductase, EC 1.1.1.35
   NAD + (Hydroxymethylphenyl)succinyl-CoA <=> H+ + NADH + Benzoylsuccinyl-CoA  (cytosol)
   Genes: NZ_CP016211_1_11580693_11578555 or NZ_CP016211_1_3588381_3586222

17. (S)-3-hydroxyacyl-CoA:NAD+ oxidoreductase, EC 1.1.1.35
   H+ + NADH + 3-Oxoadipyl-CoA => NAD + (3S)-3-Hydroxyadipyl-CoA  (cytosol)
   Genes: NZ_CP016211_1_11580693_11578555 or NZ_CP016211_1_3588381_3586222

18. (3S)-3-Hydroxyacyl-CoA:NAD+ oxidoreductase, EC 1.1.1.35
   NAD + (S)-3-Hydroxyacyl-CoA <=> H+ + NADH + 3-Oxoacyl-CoA  (cytosol)
   Genes: NZ_CP016211_1_11580693_11578555 or NZ_CP016211_1_3588381_3586222

19. (S)-3-Hydroxytetradecanoyl-CoA:NAD+ oxidoreductase, EC 1.1.1.35
   H+ + NADH + 3-Oxotetradecanoyl-CoA => NAD + (S)-3-Hydroxytetradecanoyl-CoA  (cytosol)
   Genes: NZ_CP016211_1_11580693_11578555 or NZ_CP016211_1_3588381_3586222

20. rxn07680, EC 1.1.1.35
   NAD + 3-Hydroxy-OPC8-CoA <=> H+ + NADH + 3-Oxo-OPC8-CoA  (cytosol)
   Genes: NZ_CP016211_1_11580693_11578555 or NZ_CP016211_1_3588381_3586222

21. rxn07684, EC 1.1.1.35
   NAD + 3-Hydroxy-OPC6-CoA <=> H+ + NADH + 3-Oxo-OPC6-CoA  (cytosol)
   Genes: NZ_CP016211_1_11580693_11578555 or NZ_CP016211_1_3588381_3586222

22. rxn07688, EC 1.1.1.35
   NAD + 3-Hydroxy-OPC4-CoA <=> H+ + NADH + 3-Oxo-OPC4-CoA  (cytosol)
   Genes: NZ_CP016211_1_11580693_11578555 or NZ_CP016211_1_3588381_3586222

23. 3-hydroxy-5-methylhex-4-enoyl-CoA:NAD+ oxidoreductase, EC 1.1.1.35
   NAD + 3-Hydroxy-5-methylhex-4-enoyl-CoA <=> H+ + NADH + 5-Methyl-3-oxo-4-hexenoyl-CoA  (cytosol)
   Genes: NZ_CP016211_1_11580693_11578555 or NZ_CP016211_1_3588381_3586222

24. 3-hydroxyacyl-CoA dehydrogenase (3-oxooctadecanoyl-CoA), EC 1.1.1.35
   NAD + (S)-3-Hydroxyoctadecanoyl-CoA => H+ + NADH + 3-Oxostearoyl-CoA  (cytosol)
   Genes: NZ_CP016211_1_11580693_11578555 or NZ_CP016211_1_3588381_3586222

25. 3-Hydroxy-2-methylpropanoate:NAD+ oxidoreductase, EC 1.1.1.35
   NAD + (2R)-3-hydroxy-2-methylpropanoate <=> H+ + NADH + (2S)-2-methyl-3-oxopropanoate  (cytosol)
   Genes: NZ_CP016211_1_11580693_11578555 or NZ_CP016211_1_3588381_3586222

Subsystem: glutaryl-CoA degradation